A KEGG organism pathway
Organism: Lelliottia jeotgali (Prokaryotes > Bacteria > Enterobacteria > Lelliottia)
Genes are placed on KEGG's reference pathway by orthology. The organism may not use every step.

Reactions:
L-Tyrosine <=> 3-(4-Hydroxyphenyl)pyruvate. L-Tyrosine + 2-Oxoglutarate <=> 3-(4-Hydroxyphenyl)pyruvate + L-Glutamate (R00734, EC 2.6.1.1, 2.6.1.57, 2.6.1.9). Catalysed by aspartate aminotransferase: LJPFL01_1486; histidinol-phosphate aminotransferase: LJPFL01_2696; aromatic-amino-acid transaminase: LJPFL01_0258.
Prephenate => 3-(4-Hydroxyphenyl)pyruvate. Prephenate + NAD+ <=> 3-(4-Hydroxyphenyl)pyruvate + CO2 + NADH + H+ (R01728, EC 1.3.1.12). Catalysed by chorismate mutase / prephenate dehydrogenase: LJPFL01_3134.

This pathway is Novobiocin biosynthesis - Lelliottia jeotgali.
KEGG pathway lef00401
Class: Metabolism > Biosynthesis of other secondary metabolites
